Pathway: Chloroalkane and chloroalkene degradation - Lelliottia sp. WB101
KEGG pathway lew00625
Organism: Lelliottia sp. WB101 (Prokaryotes > Bacteria > Enterobacteria > Lelliottia)
Derived from the reference map by orthology, which does not show that the pathway is active here.
Class: Metabolism > Xenobiotics biodegradation and metabolism

Reactions:
trans-3-Chloro-2-propene-1-ol => trans-3-Chloroallyl aldehyde. trans-3-Chloro-2-propene-1-ol + NAD+ <=> trans-3-Chloroallyl aldehyde + NADH + H+ (R05233, EC 1.1.1.1). Catalysed by S-(hydroxymethyl)glutathione dehydrogenase / alcohol dehydrogenase: DAI21_16005; acetaldehyde dehydrogenase / alcohol dehydrogenase: DAI21_14555; alcohol dehydrogenase, propanol-preferring: DAI21_15535.
cis-3-Chloro-2-propene-1-ol => cis-3-Chloroallyl aldehyde. cis-3-Chloro-2-propene-1-ol + NAD+ <=> cis-3-Chloroallyl aldehyde + NADH + H+ (R05234, EC 1.1.1.1). Catalysed by S-(hydroxymethyl)glutathione dehydrogenase / alcohol dehydrogenase: DAI21_16005; acetaldehyde dehydrogenase / alcohol dehydrogenase: DAI21_14555; alcohol dehydrogenase, propanol-preferring: DAI21_15535.
